A KEGG organism pathway
Organism: Phyllobacterium sp. 628 (Prokaryotes > Bacteria > Alphaproteobacteria > Phyllobacterium)
Projected from a reference pathway through KEGG orthologs, so not all of it need apply to this organism.

Reactions:
  L-Tyrosine => L-Tyrosyl-tRNA(Tyr). ATP + L-Tyrosine + tRNA(Tyr) <=> AMP + Diphosphate + L-Tyrosyl-tRNA(Tyr) (R02918, EC 6.1.1.1). Catalysed by tyrosyl-tRNA synthetase: HB779_15280.
  L-Alanine => L-Alanyl-tRNA. ATP + L-Alanine + tRNA(Ala) <=> AMP + Diphosphate + L-Alanyl-tRNA (R03038, EC 6.1.1.7). Catalysed by alanyl-tRNA synthetase: alaS (HB779_16820).
  L-Arginine => L-Arginyl-tRNA(Arg). ATP + L-Arginine + tRNA(Arg) <=> AMP + Diphosphate + L-Arginyl-tRNA(Arg) (R03646, EC 6.1.1.19). Catalysed by arginyl-tRNA synthetase: HB779_15700.
  L-Asparaginyl-tRNA(Asn) => L-Aspartyl-tRNA(Asn). L-Asparaginyl-tRNA(Asn) + L-Glutamate + Orthophosphate + ADP <=> L-Aspartyl-tRNA(Asn) + L-Glutamine + ATP + H2O (R04212, EC 6.3.5.6). Catalysed by aspartyl-tRNA(Asn)/glutamyl-tRNA(Gln) amidotransferase subunit A: HB779_08350, gatA (HB779_15240); aspartyl-tRNA(Asn)/glutamyl-tRNA(Gln) amidotransferase subunit C: gatC (HB779_15250).
  L-Cysteine => L-Cysteinyl-tRNA(Cys). ATP + L-Cysteine + tRNA(Cys) <=> AMP + Diphosphate + L-Cysteinyl-tRNA(Cys) (R03650, EC 6.1.1.16). Catalysed by cysteinyl-tRNA synthetase: HB779_11740.
  Glutaminyl-tRNA => L-Glutamyl-tRNA(Gln). Glutaminyl-tRNA + L-Glutamate + Orthophosphate + ADP <=> L-Glutamyl-tRNA(Gln) + L-Glutamine + ATP + H2O (R03905, EC 6.3.5.7). Catalysed by aspartyl-tRNA(Asn)/glutamyl-tRNA(Gln) amidotransferase subunit A: HB779_08350, gatA; aspartyl-tRNA(Asn)/glutamyl-tRNA(Gln) amidotransferase subunit C: gatC.
  Glycine => Glycyl-tRNA(Gly). ATP + Glycine + tRNA(Gly) <=> AMP + Diphosphate + Glycyl-tRNA(Gly) (R03654, EC 6.1.1.14). Catalysed by glycyl-tRNA synthetase alpha chain: HB779_09770; glycyl-tRNA synthetase beta chain: HB779_09780.
  L-Histidine => L-Histidyl-tRNA(His). ATP + L-Histidine + tRNA(His) <=> AMP + Diphosphate + L-Histidyl-tRNA(His) (R03655, EC 6.1.1.21). Catalysed by histidyl-tRNA synthetase: HB779_08705.
  L-Isoleucine => L-Isoleucyl-tRNA(Ile). ATP + L-Isoleucine + tRNA(Ile) <=> AMP + Diphosphate + L-Isoleucyl-tRNA(Ile) (R03656, EC 6.1.1.5). Catalysed by isoleucyl-tRNA synthetase: HB779_08825.
  L-Leucine => L-Leucyl-tRNA. ATP + L-Leucine + tRNA(Leu) <=> AMP + Diphosphate + L-Leucyl-tRNA (R03657, EC 6.1.1.4). Catalysed by leucyl-tRNA synthetase: HB779_03470.
  L-Lysine => L-Lysyl-tRNA. ATP + L-Lysine + tRNA(Lys) <=> AMP + Diphosphate + L-Lysyl-tRNA (R03658, EC 6.1.1.6). Catalysed by lysyl-tRNA synthetase, class I: HB779_08015.
  L-Methionyl-tRNA + 10-Formyltetrahydrofolate <=> Tetrahydrofolate + N-Formylmethionyl-tRNA (R03940, EC 2.1.2.9). Catalysed by methionyl-tRNA formyltransferase: HB779_07255.
  L-Phenylalanine => L-Phenylalanyl-tRNA(Phe). ATP + L-Phenylalanine + tRNA(Phe) <=> AMP + Diphosphate + L-Phenylalanyl-tRNA(Phe) (R03660, EC 6.1.1.20). Catalysed by phenylalanyl-tRNA synthetase alpha chain: pheS (HB779_04585); phenylalanyl-tRNA synthetase beta chain: HB779_04595.
  L-Proline => L-Prolyl-tRNA(Pro). ATP + L-Proline + tRNA(Pro) <=> AMP + Diphosphate + L-Prolyl-tRNA(Pro) (R03661, EC 6.1.1.15). Catalysed by prolyl-tRNA synthetase: HB779_12910.
  L-Serine => L-Seryl-tRNA(Ser). ATP + L-Serine + tRNA(Ser) <=> AMP + Diphosphate + L-Seryl-tRNA(Ser) (R03662, EC 6.1.1.11). Catalysed by seryl-tRNA synthetase: serS (HB779_15660).
  L-Threonine => L-Threonyl-tRNA(Thr). ATP + L-Threonine + tRNA(Thr) <=> AMP + Diphosphate + L-Threonyl-tRNA(Thr) (R03663, EC 6.1.1.3). Catalysed by threonyl-tRNA synthetase: thrS (HB779_15095).
  L-Tryptophan => L-Tryptophanyl-tRNA(Trp). ATP + L-Tryptophan + tRNA(Trp) <=> AMP + Diphosphate + L-Tryptophanyl-tRNA(Trp) (R03664, EC 6.1.1.2). Catalysed by tryptophanyl-tRNA synthetase: trpS (HB779_06315).
  L-Valine => L-Valyl-tRNA(Val). ATP + L-Valine + tRNA(Val) <=> AMP + Diphosphate + L-Valyl-tRNA(Val) (R03665, EC 6.1.1.9). Catalysed by valyl-tRNA synthetase: HB779_15730.
  L-Aspartate => L-Aspartyl-tRNA(Asp). tRNA(Asp) + L-Aspartate + ATP <=> L-Aspartyl-tRNA(Asp) + Diphosphate + AMP (R05577, EC 6.1.1.12). Catalysed by aspartyl-tRNA synthetase: aspS (HB779_12330).
  L-Glutamate => L-Glutamyl-tRNA(Glu). tRNA(Glu) + L-Glutamate + ATP <=> L-Glutamyl-tRNA(Glu) + Diphosphate + AMP (R05578, EC 6.1.1.17). Catalysed by glutamyl-tRNA synthetase: HB779_13370, HB779_17000.
  L-Serine => L-Seryl-tRNA(Sec). ATP + L-Serine + tRNA(Sec) <=> AMP + Diphosphate + L-Seryl-tRNA(Sec) (R08218, EC 6.1.1.11). Catalysed by seryl-tRNA synthetase: serS.

Other genes on the map:
  HB779_22665: tRNA-Ile [K14227]

Name of this pathway: Aminoacyl-tRNA biosynthesis - Phyllobacterium sp. 628
KEGG pathway phyl00970
Class: Genetic Information Processing > Translation
